Regulation of PTEN stability and activity

Organism: Rattus norvegicus
Source: Reactome R-RNO-8948751

Inferred computationally, by protein orthology, from the curated human pathway; names of forms and residue numbers follow that pathway's proteins.

Part of: PTEN Regulation

References, PMID: 12297295, 17218260, 26183061, 24367090, 25547115, 22427670, 11035045, 19345329, 19729658, 19473982, 21532586

Steps in order:

Step 1: NEDD4, WWP2, CHIP and XIAP polyubiquitinate PTEN
Reaction: 3 ubiquitin + PTEN => PolyUb-PTEN
Compartment: cytosol
Catalyst: NEDD4,STUB1,WWP2 and XIAP, ubiquitin protein ligase activity (EC 2.3.2.-)
Where:
  ubiquitin = any of Uba52(1-76), Ubc(1-76), UBB(1-76), Rps27a(1-76)
  PolyUb-PTEN: with ubiquitinylated lysine
  NEDD4,STUB1,WWP2 and XIAP = any of XIAP, NEDD4, D4A4T0, WWP2
References, PMID: 17218260, 22427670, 19473982, 21532586
Followed by: step 13, step 2

Step 2: USP13 and OTUD3 deubiquitinate PTEN
Reaction: K48polyUb-K289-PTEN + H2O => 3 ubiquitin + PTEN
Compartment: cytosol
Catalyst: USP13,OTUD3, cysteine-type deubiquitinase activity (EC 3.4.19.12)
Where:
  K48polyUb-K289-PTEN: with ubiquitinylated lysine at 289
  USP13,OTUD3 = any of USP13, OTUD3
References, PMID: 26280536, 24270891

Step 3: TNKS and TNKS2 PARylate PTEN
Reaction: PTEN + 3 NAD => 3 NAM + phospho-Pten {adenosine diphosphoribosyl (ADP-ribosyl) modified residue at 40, adenosine diphosphoribosyl (ADP-ribosyl) modified residue at 150, adenosine diphosphoribosyl (ADP-ribosyl) modified residue at 326}
Compartment: cytosol
Catalyst: TNKS1/2, NAD+ poly-ADP-ribosyltransferase activity (EC 2.4.2.30)
Where:
  NAM = nicotinamide
  TNKS1/2 = any of TNKS2, TNKS
References, PMID: 25547115
Followed by: step 4

Step 4: RNF146 polyubiquitinates PARylated PTEN
Reaction: 9 ubiquitin + phospho-Pten {adenosine diphosphoribosyl (ADP-ribosyl) modified residue at 40, adenosine diphosphoribosyl (ADP-ribosyl) modified residue at 150, adenosine diphosphoribosyl (ADP-ribosyl) modified residue at 326} => phospho-Pten {adenosine diphosphoribosyl (ADP-ribosyl) modified residue at 40, adenosine diphosphoribosyl (ADP-ribosyl) modified residue at 150, adenosine diphosphoribosyl (ADP-ribosyl) modified residue at 326, ubiquitinylated lysine at 342, ubiquitinylated lysine at 344, ubiquitinylated lysine at 349}
Compartment: cytosol
Catalyst: RNF146, ubiquitin protein ligase activity (EC 2.3.2.-)
References, PMID: 25547115
Followed by: step 13

Step 5: Casein kinase II phosphorylates PTEN
Reaction: 5 ATP + PTEN => phospho-Pten {O-phospho-L-serine at 370, O-phospho-L-serine at 380, O-phospho-L-threonine at 382, O-phospho-L-threonine at 383, O-phospho-L-serine at 385} + 5 ADP
Compartment: cytosol
Catalyst: Casein kinase II, protein serine/threonine kinase activity (EC 2.7.11.-)
Where:
  Casein kinase II = complex of 2 CSNK2(A1:A1/A1:A2/A2:A2), 2 CSNK2B
  CSNK2(A1:A1/A1:A2/A2:A2) = any of CSNK2A1 dimer, CSNK2A2 dimer, CSNK2A1:CSNK2A2
  CSNK2A1 dimer = complex of 2 Csnk2a1
  CSNK2A2 dimer = complex of 2 Csnk2a2
  CSNK2A1:CSNK2A2 = complex of Csnk2a2, Csnk2a1
References, PMID: 12297295, 11035045
Followed by: step 6

Step 6: PREX2 binds PTEN and inhibits it
Reaction: PTEN, p-3S,2T-PTEN + PREX2 => PREX2:PTEN,p-3S,2T-PTEN
Compartment: cytosol
Where:
  PTEN, p-3S,2T-PTEN = any of PTEN, phospho-Pten {O-phospho-L-serine at 370, O-phospho-L-serine at 380, O-phospho-L-threonine at 382, O-phospho-L-threonine at 383, O-phospho-L-serine at 385}
  PREX2:PTEN,p-3S,2T-PTEN = complex of PTEN, p-3S,2T-PTEN, PREX2
References, PMID: 22622578, 24367090, 19729658

Step 7: TRIM27 binds PTEN
Reaction: TRIM27 + PTEN => PTEN:TRIM27
Compartment: cytosol
Where:
  PTEN:TRIM27 = complex of TRIM27, PTEN
References, PMID: 23419514
Followed by: step 8

Step 8: TRIM27 polyubiquitinates PTEN
Reaction: PTEN:TRIM27 + 3 ubiquitin => TRIM27 + K27polyUb-PTEN
Compartment: cytosol
Catalyst: PTEN:TRIM27, ubiquitin protein ligase activity (active unit: TRIM27) (EC 2.3.2.-)
Where:
  K27polyUb-PTEN: with ubiquitinylated lysine
References, PMID: 23419514

Step 9: PTEN binds FRK
Reaction: PTEN + p-Y387-FRK (Frk) => PTEN:p-Y387-FRK
Compartment: cytosol
Where:
  p-Y387-FRK (Frk): with O4'-phospho-L-tyrosine at 387
  PTEN:p-Y387-FRK = complex of PTEN, p-Y387-FRK (Frk)
References, PMID: 19345329, 7696183
Followed by: step 10

Step 10: FRK phosphorylates PTEN
Reaction: ATP + PTEN:p-Y387-FRK => phospho-Pten {O4'-phospho-L-tyrosine at 336} + p-Y387-FRK (Frk) + ADP
Compartment: cytosol
Catalyst: PTEN:p-Y387-FRK, protein tyrosine kinase activity (active unit: p-Y387-FRK (Frk)) (EC 2.7.10.2)
References, PMID: 19345329

Step 11: AKT phosphorylates MKRN1
Reaction: MKRN1 + ATP => phospho-Mkrn1 + ADP
Compartment: cytosol
Catalyst: Active AKT, protein serine/threonine kinase activity (active unit: Active AKT) (EC 2.7.11.-)
Where:
  phospho-Mkrn1: with O-phospho-L-serine at 109
  Active AKT = any of p-T308,S473-AKT1 (Akt1), Phospho-Akt2, Phospho-Akt3
  p-T308,S473-AKT1 (Akt1): with O-phospho-L-threonine at 308, O-phospho-L-serine at 473
  Phospho-Akt2: with O-phospho-L-threonine at 309, O-phospho-L-serine at 474
  Phospho-Akt3: with O-phospho-L-threonine at 305, O-phospho-L-serine at 472
References, PMID: 26183061
Followed by: step 12

Step 12: MKRN1 polyubiquitinates PTEN
Reaction: 3 ubiquitin + PTEN => K48polyUb-K289-PTEN
Compartment: cytosol
Catalyst: phospho-Mkrn1, ubiquitin protein ligase activity (EC 2.3.2.-)
References, PMID: 26183061
Followed by: step 13

Step 13: Proteasome degrades polyubiquitinated PTEN
Reaction: PolyUb-PTEN, K48polyUb-K289-PTEN, PolyUb-K324,K344,K349-RibC-E40,E150,D326-PTEN => 3 ubiquitin
Compartment: cytosol
Catalyst: 26S proteasome, endopeptidase activity
Where:
  PolyUb-PTEN, K48polyUb-K289-PTEN, PolyUb-K324,K344,K349-RibC-E40,E150,D326-PTEN = any of K48polyUb-K289-PTEN, phospho-Pten {adenosine diphosphoribosyl (ADP-ribosyl) modified residue at 40, adenosine diphosphoribosyl (ADP-ribosyl) modified residue at 150, adenosine diphosphoribosyl (ADP-ribosyl) modified residue at 326, ubiquitinylated lysine at 342, ubiquitinylated lysine at 344, ubiquitinylated lysine at 349}
  26S proteasome = complex of 20S core particle, 19S regulatory particle
  20S core particle = complex of 2 20S CP outer ring, 2 20S CP inner ring
  20S CP outer ring = complex of PSMA2, PSMA4, PSMA3, PSMA5, PSMA7, PSMA6, PSMA1
  20S CP inner ring = complex of PSMB2, PSMB4, PSMB1, Homologues of PSMB6, PSMB3, PSMB5, PSMB7
  Homologues of PSMB6 = any of Psmb6l1(35-239), PSMB6
  19S regulatory particle = complex of 19S RP base, 19S RP lid
  19S RP base = complex of PSMC2:PSMC1:PSMD2, ADRM1, PSMC4:PSMC5, PSMC3:PSMC6, PSMD1
  PSMC2:PSMC1:PSMD2 = complex of PSMC2:PSMC1, PSMD2
  PSMC2:PSMC1 = complex of PSMC1, PSMC2
  PSMC4:PSMC5 = complex of PSMC5, PSMC4
  PSMC3:PSMC6 = complex of PSMC3, Ghost homologue of PSMC6
  19S RP lid = complex of PSMD8, 19S RP lid particle 2
  19S RP lid particle 2 = complex of 19S RP Lid Module 1, 19S RP lid particle 3
  19S RP Lid Module 1 = complex of PSMD11, PSMD7:PSMD12:PSMD13:PSMD14
  PSMD7:PSMD12:PSMD13:PSMD14 = complex of PSMD12, PSMD13, Q4V8E2, PSMD7
  19S RP lid particle 3 = complex of A0A8I5ZNE7, Ghost homologue of SEM1, PSMD6
References, PMID: 17218260, 26183061, 25547115, 22427670, 19473982, 21532586

Participating genes (55): A0A8I5ZNE7, Adrm1, Akt1, Akt2, Akt3, Csnk2a1, Csnk2a2, Csnk2b, D4A4T0, Frk, Mkrn1, Nedd4, Otud3, Prex2, Psma1, Psma2, Psma3, Psma4, Psma5, Psma6, Psma7, Psmb1, Psmb2, Psmb3, Psmb4, Psmb5, Psmb6, Psmb6l1, Psmb7, Psmc1, Psmc2, Psmc3, Psmc4, Psmc5, Psmd1, Psmd11, Psmd12, Psmd13, Psmd2, Psmd6, Psmd7, Psmd8, Pten, Q4V8E2, Rnf146, Rps27a, Tnks, Tnks2, Trim27, Uba52, Ubb, Ubc, Usp13, Wwp2, Xiap